EMBL GEMs Micromonospora nigra DSM 43818: Glycolysis
Organism: Micromonospora nigra DSM 43818
3 reactions and 2 genes.
The model file names no subsystems; reactions are grouped by the subsystem or pathway that their identifiers have in BiGG, VMH, KEGG or MetaCyc, so a group may be only a fragment of its pathway.

1. Dehydrogluconokinase (2DHGLCK), EC 2.7.1.13
   ATP + 2 H+ + 2-Dehydro-D-gluconate => ADP + 6-Phospho-2-dehydro-D-gluconate  (cytosol)
   Genes: WP_091091592.1

2. Phosphogluconate 2 dehydrogenase (PGLCNDH), EC 1.1.1.43
   NADPH + 6-Phospho-2-dehydro-D-gluconate <=> 6-Phospho-D-gluconate + 2 H+ + NADP+  (cytosol)
   Genes: WP_091075728.1

3. GADktpp, EC 1.1.99.3
   FAD [cytosol] + D-Gluconate [periplasm] <=> FADH2 [cytosol] + 2-Dehydro-D-gluconate [periplasm]

Genes: WP_091091592.1, WP_091075728.1